S-methyl-5-thio-α-D-ribose 1-phosphate degradation I

Organism: Eutrema salsugineum
Source: EsalsugineumCyc enzyme list, placed on PMN pathways by enzyme name (computationally predicted pathway/genome database)

Identifier: PWY-4361
Pathway class: S-methyl-5-thio-α-D-ribose 1-phosphate Degradation
Part of: L-methionine salvage cycle II (plants)
Linked pathways: S-methyl-5-thio-α-D-ribose 1-phosphate -> S-methyl-5'-thioadenosine degradation II; L-methionine -> S-adenosyl-L-methionine biosynthesis

Summary (from the reference record of this pathway):
General Background Polyamines, organic molecules with multiple amino groups, are critical for proper regulation of the cell cycle, and are synthesized in large amounts in rapidly growing cells. During polyamine synthesis L-methionine is consumed through the utilization of S-adenosyl-L-methionine (SAM), in a reaction that releases S-methyl-5'-thioadenosine (MTA) (see the pathway spermidine biosynthesis I for an example). MTA is a strong inhibitor of polyamine biosynthesis and transmethylation reactions, and its concentration is tightly regulated. This control is achieved through the methionine salvage I (bacteria and plants) pathway, where MTA is recycled through a series of reactions that convert its 5-methylthio-D-ribose moiety to L-methionine. About This Pathway The methionine salvage pathway is found in a wide variety of organisms, including bacteria, protozoa, plants and mammals. It has been partially characterized for a number of organisms, including rat [PMID 7852397, 7068632, 7007366], plants, yeast [PMID 3906034], bacteria and protozal parasites [PMID 8585735, 11443076]. The best characterized pathway is from the Gram-negative bacterium Klebsiella pneumoniae [PMID 8694776, 11371200, 9880484, 7852397, 8227039]. However, the initial steps of the methionine salvage pathway, between S-methyl-5'-thioadenosine (MTA) and 5-methylthioribulose-1-phosphate (MTRP), are different between microorganisms (such as the bacteria Klebsiella pneumoniae [PMID 8694776] and Bacillus subtilis [PMID 12022921]), protozoa (such as Giardia intestinalis and Plasmodium falciparum [PMID 2854458]) and mammalian cells. This pathway shows the methionine salvage pathway utilized by most bacteria. In all cases, MTRP is subsequently recycled to L-methionine by the same route. This metabolic differences in the first step of the pathway are being exploited for developing new drugs targeted against pathogenic microorganisms that utilize the MTA nucleosidase-MTR kinase pathway [PMID 2854458, 2153115, 1929327]. MTRP is coverted to 5-(methylthio)-2,3-dioxopentyl phosphate by the extraction of a water molecule, and the later is converted to 1,2-dihydroxy-5-(methylthio)pent-1-en-3-one by the enzyme 2,3-diketo-5-methylthiopentyl-1-phosphate enolase, which at least in some strains, such as Bacillus subtilis, is a member of the RubisCO protein family [PMID 17352497]. 1,2-dihydroxy-5-(methylthio)pent-1-en-3-one can be oxidized to 2-oxo-4-methylthiobutanoate (KMTB) non-enzymatically in the presence of air [PMID 7852397]. However, in the cell this reaction is catalyzed by the enzyme acireductone dioxygenase [Ni(II)-requiring] [PMID 11371200, 9880484]. It is yet unknown whether the non-enzymatic reaction occurs in vivo [PMID 7852397]. 1,2-dihydroxy-5-(methylthio)pent-1-en-3-one can also be oxidized to formate and 3-S-methylmercaptopropionate, which is a shunt of the methionine salvage pathway (see methylthiopropionate biosynthesis) [PMID 11371200, 9880484, 7852397]. Interestingly, the two reactions are catalyzed by enzymes that share a common polypeptide sequence and differ only in the metal ion present. The Fe-ARD enzyme catalyzes the conversion to 2-oxo-4-methylthiobutanoate, while the Ni-ARD enzyme produces 3-S-methylmercaptopropionate [PMID 12022880]. The purpose of this off-pathway reaction is yet unknown; it may, however, provide a mechanism for regulating L-methionine levels in vivo [PMID 11371200]. This Pathway in Plants: In plants, this methionine recycling pathway is known as the MTA or Yang Cycle. While studying the production of ethylene in apple fruit tissue, Baur and Yang noted that, although methionine was in quantities sufficient for the production of ethylene only for a few hours, ethylene was being produced for months. Since no volatile sulfur was detected, it was postulated that it was recycled to replenish the methionine pool. It was later shown that the methylthio group of MTA was recycled to methionine via 5'-methylthioribose (MTR) and 5'-methylthioribose-1-phosphate (MTR-1-P). It was initially thought that this methylthio group was transferred to a four carbon acceptor molecule such as homoserine to regenerate methionine. Later studies however showed that in plants, like in yeast cells, rat liver and bacterial extracts, the ribose moiety of MTA was also incorporated into the 2-aminobutyrate moiety of methionine. In animals, MTA is also recycled to methionine but not through the production of MTR. Instead, MTA is phosphorolytically cleaved by MTA phosphorylase (EC 2.4.2.28) to yield MTR-1-P. Although the participation of α-keto-γ-methylthiobutyric acid (KMB) as an intermediate in the Yang Cycle has been demonstrated in avocado extracts, little is known of the exact nature of the intermediates involved in the rest of the cycle. Key Notes on the plant Enzymes: Few enzymes have been characterized in plants for this pathway, and even fewer have been characterized with nucleic and/or protein sequences. The section of the pathway from SAM to MTR is fairly well characterized with enzymes purified from several species: methionine-adenosyltransferases (SAM), ACC synthases, MTA nucleosidases and MTR kinases. The latter part of the pathway, leading to the formation of KMB, has proven elusive. The conversion of KMB to methionine appears to occur rapidly as KMB does not seem to accumulate in plants. Recently, an enzyme from rice catalyzing the Fe2+-acireductone dioxygenase step (EC 1.13.11.54) has been isolated. This enzyme appears to have a preference for Fe2+ rather than Ni2+ suggesting the enzyme might be involved mostly in the methionine salvage I (bacteria and plants) rather than the shunt pathway producing the cytotoxic compound 3-S-methylthiopropionate (methylthiopropionate biosynthesis) [PMID 16297065]. Review: [PMID 19946895]

Reaction steps:
1. S-methyl-5-thio-α-D-ribose 1-phosphate => 5-(methylsulfanyl)-ribulose 1-phosphate (EC 5.3.1.23; 5.3.1.23-RXN)
   enzyme: 5-methylthioribose-1-phosphate isomerase, encoded by THHALV10002579M.G
2. 5-(methylsulfanyl)-ribulose 1-phosphate => 5-(methylsulfanyl)-2,3-dioxopentyl 1-phosphate + H2O (EC 4.2.1.109; R145-RXN)
   enzyme: methylthioribulose-1-phosphate dehydratase, encoded by THHALV10013244M.G
3. 5-(methylsulfanyl)-2,3-dioxopentyl 1-phosphate => H+ + 2-hydroxy-5-(methylsulfanyl)-3-oxopent-1-enyl 1-phosphate (EC 5.3.2.5; R82-RXN)
   no enzyme is linked to this step in the database
4. 2-hydroxy-5-(methylsulfanyl)-3-oxopent-1-enyl 1-phosphate + H2O => 1,2-dihydroxy-5-(methylsulfanyl)pent-1-en-3-one + phosphate (EC 3.1.3.87; R83-RXN)
   no enzyme is linked to this step in the database
5. 1,2-dihydroxy-5-(methylsulfanyl)pent-1-en-3-one + dioxygen => H+ + 4-(methylsulfanyl)-2-oxobutanoate + formate (EC 1.13.11.54; R147-RXN)
   enzyme: 1,2-dihydroxy-5-(methylthio)pent-1-en-3-one:oxygen oxidoreductase (formate-forming), encoded by THHALV10003271M.G, THHALV10026305M.G, THHALV10026306M.G
6. 2-oxoglutaramate + L-methionine <=> L-glutamine + 4-(methylsulfanyl)-2-oxobutanoate (EC 2.6.1; RXN-15650)
   enzyme: 2-oxo-4-methylthiobutanoate-glutamine aminotransferase, encoded by THHALV10018556M.G
7. 2-oxoglutaramate + H2O => 2-oxoglutarate + ammonium (EC 3.5.1.3, 3.5.1.111; RXN-13072)
   no enzyme is linked to this step in the database

Genes (6): THHALV10002579M.G, THHALV10013244M.G, THHALV10003271M.G, THHALV10026305M.G, THHALV10026306M.G, THHALV10018556M.G
